Organism: Neoakkermansia glycaniphila. Proteins placed by automatic annotation (unreviewed entries).

Member: beta-ketoacyl-[acyl-carrier-protein] synthase III (EC 2.3.1.180). Genes: fabH (PYTT_0684, A0A1C7PAS4)
  malonyl-[ACP] + acetyl-CoA + H(+) = 3-oxobutanoyl-[ACP] + CO2 + CoA [RHEA:12080]
Member: 3-oxoacyl-[acyl-carrier-protein] reductase (EC 1.1.1.100). Genes: PYTT_1681 (A0A1C7PCS6)
  a (3R)-hydroxyacyl-[ACP] + NADP(+) = a 3-oxoacyl-[ACP] + NADPH + H(+) [RHEA:17397]
Member: beta-ketoacyl-[acyl-carrier-protein] synthase I (EC 2.3.1.41); beta-ketoacyl-[acyl-carrier-protein] synthase II (EC 2.3.1.179). Genes: PYTT_1586 (A0A1C7PD30)
  a fatty acyl-[ACP] + malonyl-[ACP] + H(+) = a 3-oxoacyl-[ACP] + holo-[ACP] + CO2 [RHEA:22836]
  (9Z)-hexadecenoyl-[ACP] + malonyl-[ACP] + H(+) = 3-oxo-(11Z)-octadecenoyl-[ACP] + holo-[ACP] + CO2 [RHEA:55040]
Other members. Genes: acpP (PYTT_0625, A0A1C7PAU7)

Pathway: fatty acid biosynthesis (lipid metabolism) in Neoakkermansia glycaniphila.
